Protoporphyrin-IX biosynthesis in Smittium simulii

Class: Porphyrin-containing compound metabolism. Proteins placed by automatic annotation (unreviewed entries).

Sub-pathway: 5-aminolevulinate from glycine
Step 1 of 1: 5-aminolevulinate synthase (EC 2.3.1.37). Genes: BB561_005942 (A0A2T9Y7F1)
  succinyl-CoA + glycine + H(+) = 5-aminolevulinate + CO2 + CoA [RHEA:12921]

Sub-pathway: coproporphyrinogen-III from 5-aminolevulinate
Step 1 of 4: porphobilinogen synthase (EC 4.2.1.24). Genes: BB561_003268 (A0A2T9YM77)
  2 5-aminolevulinate = porphobilinogen + 2 H2O + H(+) [RHEA:24064]
Step 4 of 4: uroporphyrinogen decarboxylase (EC 4.1.1.37). Genes: BB561_006440 (A0A2T9Y4E5)
  uroporphyrinogen III + 4 H(+) = coproporphyrinogen III + 4 CO2 [RHEA:19865]

Sub-pathway: protoporphyrin-IX from protoporphyrinogen-IX
Step 1 of 1: protoporphyrinogen oxidase (EC 1.3.3.4). Genes: BB561_000192 (A0A2T9Z010)
  protoporphyrinogen IX + 3 O2 = protoporphyrin IX + 3 H2O2 [RHEA:25576]

Not placed at a step:
Other members. Genes: BB561_005133 (A0A2T9YC57), BB561_003454 (A0A2T9YLA8), BB561_002931 (A0A2T9YNM0), BB561_000155 (A0A2T9Z0D4)
